Organism: Vagococcus silagei. Proteins placed by automatic annotation (unreviewed entries).

Sub-pathway: D-ribose 5-phosphate from D-ribulose 5-phosphate (non-oxidative stage)
Step 1 of 1: ribose-5-phosphate isomerase (EC 5.3.1.6). Genes: rpiA (ESZ54_05305, A0A4S3B909)
  aldehydo-D-ribose 5-phosphate = D-ribulose 5-phosphate [RHEA:14657]

Sub-pathway: D-glyceraldehyde 3-phosphate and beta-D-fructose 6-phosphate from D-ribose 5-phosphate and D-xylulose 5-phosphate (non-oxidative stage)
Step 2 of 3: transaldolase (EC 2.2.1.2). Genes: fsa (ESZ54_07165, A0A4S3B4C6)
  D-sedoheptulose 7-phosphate + D-glyceraldehyde 3-phosphate = D-erythrose 4-phosphate + beta-D-fructose 6-phosphate [RHEA:17053]

Sub-pathway: D-ribulose 5-phosphate from D-glucose 6-phosphate (oxidative stage)
Step 1 of 3: glucose-6-phosphate dehydrogenase (NADP(+)) (EC 1.1.1.49); glucose-6-phosphate dehydrogenase [NAD(P)(+)] (EC 1.1.1.363). Genes: zwf (ESZ54_07685, A0A4S3B235)
  D-glucose 6-phosphate + NADP(+) = 6-phospho-D-glucono-1,5-lactone + NADPH + H(+) [RHEA:15841]
Step 3 of 3: phosphogluconate dehydrogenase (NADP(+)-dependent, decarboxylating) (EC 1.1.1.44). Genes: gndA (ESZ54_01245, A0A4S3B8L7)
  6-phospho-D-gluconate + NADP(+) = D-ribulose 5-phosphate + CO2 + NADPH [RHEA:10116]

Pathway: pentose phosphate pathway (carbohydrate degradation) in Vagococcus silagei.
